Photosynthesis > photophosphorylation > photosystem II > photosynthetic acclimation > regulatory phosphorylation > protein kinase (STN8)
Erigeron canadensis, MapMan bin assignment (PLAZA 5.0)

Identifier: 1.1.1.5.1.2
Parent bin: Photosynthesis > photophosphorylation > photosystem II > photosynthetic acclimation > regulatory phosphorylation

Genes assigned to this bin (1):
- ECA247G2519
